L-serine biosynthesis in Pelodictyon luteolum DSM 273

Class: Amino-acid biosynthesis. Proteins placed by automatic annotation (unreviewed entries).

Sub-pathway: L-serine from 3-phospho-D-glycerate
Step 3 of 3: phosphoserine phosphatase (EC 3.1.3.3). Genes: Plut_1948 (Q3B1J1)
  O-phospho-D-serine + H2O = D-serine + phosphate [RHEA:24873]
  O-phospho-L-serine + H2O = L-serine + phosphate [RHEA:21208]
